A KEGG organism pathway
Organism: Pirellula staleyi (Prokaryotes > Bacteria > Planctomycetota > Pirellula)
Genes are placed on KEGG's reference pathway by orthology. The organism may not use every step.

Reaction sequence 1 (genes listed for only part of it)
1. D-Erythrose 4-phosphate <=> 4-Phospho-D-erythronate. Reaction R01825. No gene is listed for this step.
2. 4-Phospho-D-erythronate <=> 2-Oxo-3-hydroxy-4-phosphobutanoate. Reaction R04210. No gene is listed for this step.
3. 2-Oxo-3-hydroxy-4-phosphobutanoate <=> O-Phospho-4-hydroxy-L-threonine. O-Phospho-4-hydroxy-L-threonine + 2-Oxoglutarate <=> 2-Oxo-3-hydroxy-4-phosphobutanoate + L-Glutamate (R05085, EC 2.6.1.52). Catalysed by phosphoserine aminotransferase: Psta_4744.
4. O-Phospho-4-hydroxy-L-threonine => 2-Amino-3-oxo-4-phosphonooxybutyrate. O-Phospho-4-hydroxy-L-threonine + NAD+ <=> 2-Amino-3-oxo-4-phosphonooxybutyrate + NADH + H+ (R05681, EC 1.1.1.262). Catalysed by 4-hydroxythreonine-4-phosphate dehydrogenase: Psta_4520.
5. 2-Amino-3-oxo-4-phosphonooxybutyrate => 3-Amino-2-oxopropyl phosphate. 2-Amino-3-oxo-4-phosphonooxybutyrate <=> 3-Amino-2-oxopropyl phosphate + CO2 (R07406, EC 1.1.1.262). Catalysed by 4-hydroxythreonine-4-phosphate dehydrogenase: Psta_4520.
6. 3-Amino-2-oxopropyl phosphate => Pyridoxine phosphate. 3-Amino-2-oxopropyl phosphate + 1-Deoxy-D-xylulose 5-phosphate <=> Pyridoxine phosphate + Orthophosphate + 2 H2O (R05838, EC 2.6.99.2). Catalysed by pyridoxine 5-phosphate synthase: Psta_2226.
7. Pyridoxine phosphate => Pyridoxal phosphate. Reaction R00278. No gene is listed for this step.

Further reactions
O-Phospho-4-hydroxy-L-threonine => 4-Hydroxy-L-threonine. O-Phospho-4-hydroxy-L-threonine + H2O <=> 4-Hydroxy-L-threonine + Orthophosphate (R05086, EC 4.2.3.1). Catalysed by threonine synthase: Psta_0617, Psta_2687.

Name of this pathway: Vitamin B6 metabolism - Pirellula staleyi
KEGG pathway psl00750
Class: Metabolism > Metabolism of cofactors and vitamins
